Glycolysis / Gluconeogenesis - Luminiphilus sp. nBUS_16
KEGG pathway lun00010
Organism: Luminiphilus sp. nBUS_16 (Prokaryotes > Bacteria > other Gammaproteobacteria > Cellvibrionales)
Genes are placed on KEGG's reference pathway by orthology. The organism may not use every step.
Only part of this genome's gene assignments is listed here.
Class: Metabolism > Carbohydrate metabolism

Reactions
* Phosphoenolpyruvate => Pyruvate. ATP + Pyruvate <=> ADP + Phosphoenolpyruvate (R00200, EC 2.7.1.40). Catalysed by pyruvate kinase: pyk (ACMAY6_15010).
